KDO(2)-lipid A biosynthesis in Candidatus Kinetoplastidibacterium blastocrithidiae TCC012E

Class: Glycolipid biosynthesis. Proteins placed by automatic annotation (unreviewed entries).

Other members. Genes: acpP (BCUE_0728, M1LBR1)
